EMBL GEMs Lactobacillus heilongjiangensis DSM 28069: Threonine and Lysine Metabolism
Organism: Lactobacillus heilongjiangensis DSM 28069
13 reactions and 15 genes.
The model file names no subsystems; reactions are grouped by the subsystem or pathway that their identifiers have in BiGG, VMH, KEGG or MetaCyc, so a group may be only a fragment of its pathway.

- L-Aspartate + ATP <=> 4-Phospho-L-aspartate + ADP in the cytosol. Aspartate kinase (EC 2.7.2.4), encoded by WP_041498866.1 or WP_041501529.1.
- L-Aspartate 4-semialdehyde + Nicotinamide adenine dinucleotide phosphate + Phosphate <=> 4-Phospho-L-aspartate + H+ + Nicotinamide adenine dinucleotide phosphate - reduced in the cytosol. Aspartate-semialdehyde dehydrogenase (EC 1.2.1.11), encoded by WP_041501538.1.
- L-Allo-threonine + Nicotinamide adenine dinucleotide phosphate <=> L-2-Amino-3-oxobutanoate + H+ + Nicotinamide adenine dinucleotide phosphate - reduced in the cytosol. L-allo-threonine dehydrogenase (EC 1.1.1.381), encoded by WP_041499897.1 or WP_041501128.1.
- L-Homoserine + Nicotinamide adenine dinucleotide phosphate <=> L-Aspartate 4-semialdehyde + H+ + Nicotinamide adenine dinucleotide phosphate - reduced in the cytosol. Homoserine dehydrogenase (NADPH) (EC 1.1.1.3), encoded by WP_041498868.1.
- L-Aspartate 4-semialdehyde + Pyruvate => 2,3-Dihydrodipicolinate + H+ + 2 H2O in the cytosol. Dihydrodipicolinate synthase, encoded by WP_041501534.1.
- 2,3-Dihydrodipicolinate + H+ + Nicotinamide adenine dinucleotide phosphate - reduced => Nicotinamide adenine dinucleotide phosphate + 2,3,4,5-Tetrahydrodipicolinate in the cytosol. Dihydrodipicolinate reductase (NADPH) (EC 1.3.1.26), encoded by WP_041501535.1.
- H2O + Succinyl-CoA + 2,3,4,5-Tetrahydrodipicolinate => Coenzyme A + N-Succinyl-2-L-amino-6-oxoheptanedioate in the cytosol. Tetrahydrodipicolinate succinylase (EC 2.3.1.117), no gene assigned.
- 2-Oxoglutarate + N-Succinyl-LL-2,6-diaminoheptanedioate <=> L-Glutamate + N-Succinyl-2-L-amino-6-oxoheptanedioate in the cytosol. Succinyldiaminopimelate transaminase (EC 2.6.1.17), no gene assigned.
- ATP + L-Homoserine => ADP + H+ + O-Phospho-L-homoserine in the cytosol. Homoserine kinase (EC 2.7.1.39), encoded by WP_041498870.1.
- H2O + O-Phospho-L-homoserine => Phosphate + L-Threonine in the cytosol. Threonine synthase (EC 4.2.3.1), encoded by WP_041498869.1.
- H2O + N-Succinyl-LL-2,6-diaminoheptanedioate => LL-2,6-Diaminoheptanedioate + Succinate in the cytosol. Succinyl-diaminopimelate desuccinylase (EC 3.5.1.18), encoded by WP_041499405.1 or WP_041500031.1 or WP_041501863.1.
- LL-2,6-Diaminoheptanedioate <=> Meso-2,6-Diaminoheptanedioate in the cytosol. Diaminopimelate epimerase (EC 5.1.1.7), encoded by WP_041501528.1.
- Meso-2,6-Diaminoheptanedioate + H+ => CO2 + L-Lysine in the cytosol. Diaminopimelate decarboxylase (EC 4.1.1.20), encoded by WP_041501531.1.

Genes: WP_041501538.1, WP_041498866.1, WP_041501529.1, WP_041499897.1, WP_041501128.1, WP_041501531.1, WP_041501528.1, WP_041501535.1, WP_041501534.1, WP_041498868.1, WP_041498870.1, WP_041499405.1, WP_041500031.1, WP_041501863.1, WP_041498869.1